PpGpp biosynthesis in Alishewanella aestuarii B11

Class: Purine metabolism. Proteins placed by automatic annotation (unreviewed entries).

Sub-pathway: ppGpp from GDP
Step 1 of 1: guanosine-3',5'-bis(diphosphate) 3'-diphosphatase (EC 3.1.7.2). Genes: AEST_04880 (J2II81)
  guanosine 3',5'-bis(diphosphate) + H2O = GDP + diphosphate + H(+) [RHEA:14253]

Sub-pathway: ppGpp from GTP
Step 2 of 2: guanosine-5'-triphosphate,3'-diphosphate diphosphatase (EC 3.6.1.40). Genes: gppA (AEST_27340, J1Q0C5)
  guanosine 3'-diphosphate 5'-triphosphate + H2O = guanosine 3',5'-bis(diphosphate) + phosphate + H(+) [RHEA:13073]
